Pathway: Butanoate metabolism - Alloyangia pacifica
KEGG pathway ypac00650
Organism: Alloyangia pacifica (Prokaryotes > Bacteria > Alphaproteobacteria > Alloyangia)
Derived from the reference map by orthology, which does not show that the pathway is active here.
Only part of this genome's gene assignments is listed here.
Class: Metabolism > Carbohydrate metabolism

## GABA (gamma-Aminobutyrate) shunt (module M00027, partly present)
1) L-Glutamate => 4-Aminobutanoate. Reaction R00261.
2) 4-Aminobutanoate <=> Succinate semialdehyde. 4-Aminobutanoate + Pyruvate <=> Succinate semialdehyde + L-Alanine (R10178, EC 2.6.1.96). Catalysed by 4-aminobutyrate---pyruvate transaminase: CEW88_05875.
3) Succinate semialdehyde => Succinate. Succinate semialdehyde + NAD+ + H2O <=> Succinate + NADH + H+ (R00713, EC 1.2.1.16). Catalysed by succinate-semialdehyde dehydrogenase / glutarate-semialdehyde dehydrogenase: gabD (CEW88_00055), gabD (CEW88_19280). Alternatively: Succinate semialdehyde + NADP+ + H2O <=> Succinate + NADPH + H+ (R00714, EC 1.2.1.16, 1.2.1.79). Catalysed by succinate-semialdehyde dehydrogenase / glutarate-semialdehyde dehydrogenase: gabD.

## Ketone body biosynthesis, acetyl-CoA => acetoacetate/3-hydroxybutyrate/acetone (module M00088, partly present)
1) Acetyl-CoA <=> Acetoacetyl-CoA. 2 Acetyl-CoA <=> CoA + Acetoacetyl-CoA (R00238, EC 2.3.1.9). Catalysed by acetyl-CoA C-acetyltransferase: CEW88_01005, CEW88_02675, CEW88_10920, CEW88_11070, CEW88_21605, CEW88_23930.
2) Acetoacetyl-CoA + Acetyl-CoA => (S)-3-Hydroxy-3-methylglutaryl-CoA. Reaction R01978.
3) (S)-3-Hydroxy-3-methylglutaryl-CoA => Acetoacetate + Acetyl-CoA. (S)-3-Hydroxy-3-methylglutaryl-CoA <=> Acetyl-CoA + Acetoacetate (R01360, EC 4.1.3.4). Catalysed by hydroxymethylglutaryl-CoA lyase: CEW88_09165, CEW88_22985.
4) Acetoacetate <=> (R)-3-Hydroxybutanoate. (R)-3-Hydroxybutanoate + NAD+ <=> Acetoacetate + NADH + H+ (R01361, EC 1.1.1.30). Catalysed by 3-hydroxybutyrate dehydrogenase: CEW88_07350.
5) From the product of step 3: Acetoacetate => Acetone. Reaction R01366.

## Further reactions
- Acetoacetate <=> Acetoacetyl-CoA. Succinyl-CoA + Acetoacetate <=> Succinate + Acetoacetyl-CoA (R00410, EC 2.8.3.5). Catalysed by 3-oxoacid CoA-transferase subunit A: CEW88_10685; 3-oxoacid CoA-transferase subunit B: CEW88_10680.
- Acetoacetyl-CoA <=> Acetoacetate. Acetoacetyl-CoA + Acetate <=> Acetoacetate + Acetyl-CoA (R01359, EC 2.8.3.8). Catalysed by acetate CoA/acetoacetate CoA-transferase alpha subunit: CEW88_00975; acetate CoA/acetoacetate CoA-transferase beta subunit: CEW88_00980.
- Succinate <=> Fumarate. Quinone + Succinate <=> Hydroquinone + Fumarate (R02164, EC 1.3.5.1). Catalysed by succinate dehydrogenase flavoprotein subunit: CEW88_11135; succinate dehydrogenase iron-sulfur subunit: CEW88_11125; succinate dehydrogenase cytochrome b subunit: sdhC (CEW88_11145); succinate dehydrogenase membrane anchor subunit: sdhD (CEW88_11140).
- (R)-Malate <=> Pyruvate. (R)-Malate + NAD+ <=> Pyruvate + CO2 + NADH + H+ (R00215, EC 1.1.1.83). Catalysed by tartrate dehydrogenase/decarboxylase / D-malate dehydrogenase: CEW88_19275.
- Pyruvate => (S)-2-Acetolactate. (S)-2-Acetolactate + CO2 <=> 2 Pyruvate (R00226, EC 2.2.1.6). Catalysed by acetolactate synthase I/II/III large subunit: CEW88_06135, CEW88_06745, CEW88_06795, CEW88_15005; acetolactate synthase I/III small subunit: CEW88_06740.
- Diacetyl => (S)-Acetoin. Diacetyl + NADH + H+ <=> (S)-Acetoin + NAD+ (R09078, EC 1.1.1.304). Catalysed by meso-butanediol dehydrogenase / (S,S)-butanediol dehydrogenase / diacetyl reductase: CEW88_21580.
- (S)-Acetoin <=> (S,S)-Butane-2,3-diol. (S,S)-Butane-2,3-diol + NAD+ <=> (S)-Acetoin + NADH + H+ (R03707, EC 1.1.1.76). Catalysed by meso-butanediol dehydrogenase / (S,S)-butanediol dehydrogenase / diacetyl reductase: CEW88_21580.
- Butanoyl-CoA <=> Butanoic acid. Butanoyl-CoA + Acetate <=> Butanoic acid + Acetyl-CoA (R01179, EC 2.8.3.8). Catalysed by acetate CoA/acetoacetate CoA-transferase alpha subunit: CEW88_00975; acetate CoA/acetoacetate CoA-transferase beta subunit: CEW88_00980.
- Crotonoyl-CoA <=> (S)-3-Hydroxybutanoyl-CoA. (S)-3-Hydroxybutanoyl-CoA <=> Crotonoyl-CoA + H2O (R03026, EC 4.2.1.150, 4.2.1.17). Catalysed by short-chain-enoyl-CoA hydratase: CEW88_00850; 3-hydroxyacyl-CoA dehydrogenase / enoyl-CoA hydratase / 3-hydroxybutyryl-CoA epimerase: CEW88_11080.
- (S)-3-Hydroxybutanoyl-CoA <=> Acetoacetyl-CoA. (S)-3-Hydroxybutanoyl-CoA + NAD+ <=> Acetoacetyl-CoA + NADH + H+ (R01975, EC 1.1.1.35). Catalysed by 3-hydroxyacyl-CoA dehydrogenase / enoyl-CoA hydratase / 3-hydroxybutyryl-CoA epimerase: CEW88_11080; 3-hydroxyacyl-CoA dehydrogenase: CEW88_05475, CEW88_22720, CEW88_23085.
- (S)-3-Hydroxybutanoyl-CoA <=> Acetoacetyl-CoA. (S)-3-Hydroxybutanoyl-CoA + NADP+ <=> Acetoacetyl-CoA + NADPH + H+ (R01976, EC 1.1.1.157). Catalysed by 3-hydroxybutyryl-CoA dehydrogenase: CEW88_12545.
- (S)-3-Hydroxybutanoyl-CoA <=> (R)-3-Hydroxybutanoyl-CoA (R03276, EC 5.1.2.3). Catalysed by 3-hydroxyacyl-CoA dehydrogenase / enoyl-CoA hydratase / 3-hydroxybutyryl-CoA epimerase: CEW88_11080.
- (R)-3-Hydroxybutanoyl-CoA <=> Acetoacetyl-CoA. (R)-3-Hydroxybutanoyl-CoA + NADP+ <=> Acetoacetyl-CoA + NADPH + H+ (R01977, EC 1.1.1.36). Catalysed by acetoacetyl-CoA reductase: CEW88_02670.
- (R)-3-Hydroxybutanoyl-CoA <=> Crotonoyl-CoA. (R)-3-Hydroxybutanoyl-CoA <=> Crotonoyl-CoA + H2O (R03027, EC 4.2.1.55). Catalysed by 3-hydroxybutyryl-CoA dehydratase: CEW88_17295.
- (R)-3-Hydroxybutanoyl-CoA <=> Poly-beta-hydroxybutyrate. n (R)-3-Hydroxybutanoyl-CoA <=> Poly-beta-hydroxybutyrate + n CoA (R04254, EC 2.3.1.304). Catalysed by poly[(R)-3-hydroxyalkanoate] polymerase subunit PhaC: CEW88_10670.
- Poly-beta-hydroxybutyrate <=> (R)-3-((R)-3-Hydroxybutanoyloxy)butanoate. Poly-beta-hydroxybutyrate + H2O <=> Poly[(R)-3-hydroxybutanoate]x + (R)-3-((R)-3-Hydroxybutanoyloxy)butanoate (R05118, EC 3.1.1.75). Catalysed by poly(3-hydroxybutyrate) depolymerase: CEW88_10665, CEW88_16400.
- Maleic acid <=> Fumarate (R01087, EC 5.2.1.1). Catalysed by maleate isomerase: CEW88_15385.
- Succinyl-CoA <=> Succinate. Succinyl-CoA + Acetate <=> Acetyl-CoA + Succinate (R10343, EC 2.8.3.18). Catalysed by succinyl-CoA:acetate CoA-transferase: CEW88_11550.
- meso-2,3-Butanediol <=> (R)-Acetoin. meso-2,3-Butanediol + NAD+ <=> (R)-Acetoin + NADH + H+ (R10505, EC 1.1.1.-). Catalysed by meso-butanediol dehydrogenase / (S,S)-butanediol dehydrogenase / diacetyl reductase: CEW88_21580.
